AGORA2 Campylobacter concisus UNSWCD: Glyoxylate and dicarboxylate metabolism
Organism: Campylobacter concisus UNSWCD
4 reactions and 16 genes.

1. Formate Dehydrogenase, EC 1.2.1.2
   Formate + NAD+ => CO2 + NADH  (cytosol)
   Genes: UNSWCD_RS05555

2. Glyoxylate:NADP+ oxidoreductase (CoA-oxalylating)
   CoA + glyoxylate + NADP+ <=> NADPH + oxalyl-CoA  (cytosol)
   Genes: WP_004317689.1 or WP_035160442.1 or WP_002941292.1 or WP_002941329.1 or WP_035160457.1 or WP_035143107.1 or WP_035160610.1 or WP_035160438.1 or WP_009294905.1

3. Glycerate Kinase, EC 2.7.1.165, 2.7.1.31
   ATP + D-glycerate => D-Glycerate 2-phosphate + ADP + H+  (cytosol)
   Genes: UNSWCD_RS02355 or WP_002939633.1

4. L(+)-tartrate dehydratase, EC 4.2.1.32
   L-tartrate => H2O + Oxaloacetate  (cytosol)
   Genes: (UNSWCD_RS08290 or UNSWCD_RS08905) or (UNSWCD_RS08285 or UNSWCD_RS08900)